Organism: Trypanosoma rangeli. Proteins placed by automatic annotation (unreviewed entries).

Sub-pathway: acetoacetyl-CoA from succinyl-CoA
Step 1 of 1: 3-oxoacid CoA-transferase (EC 2.8.3.5). Genes: TraAM80_01089 (A0A3R7LBN6)
  a 3-oxo acid + succinyl-CoA = a 3-oxoacyl-CoA + succinate [RHEA:24564]

Pathway: succinyl-CoA degradation (ketone metabolism) in Trypanosoma rangeli.
